Arginine biosynthesis - Burkholderia aenigmatica
KEGG pathway baen00220
Organism: Burkholderia aenigmatica (Prokaryotes > Bacteria > Betaproteobacteria > Burkholderia)
Genes are placed on KEGG's reference pathway by orthology. The organism may not use every step.
Class: Metabolism > Amino acid metabolism

## Ornithine biosynthesis, glutamate => ornithine (module M00028, complete in this genome)
1) L-Glutamate => N-Acetyl-L-glutamate. Acetyl-CoA + L-Glutamate <=> CoA + N-Acetyl-L-glutamate (R00259, EC 2.3.1.1). Catalysed by amino-acid N-acetyltransferase: arsN2 (L3V59_42635); glutamate N-acetyltransferase / amino-acid N-acetyltransferase: argJ (L3V59_02655); amino-acid N-acetyltransferase: argA (L3V59_12330).
2) N-Acetyl-L-glutamate => N-Acetyl-L-glutamate 5-phosphate. ATP + N-Acetyl-L-glutamate <=> ADP + N-Acetyl-L-glutamate 5-phosphate (R02649, EC 2.7.2.8). Catalysed by acetylglutamate kinase: L3V59_32200, argB (L3V59_17605).
3) N-Acetyl-L-glutamate 5-phosphate => N-Acetyl-L-glutamate 5-semialdehyde. N-Acetyl-L-glutamate 5-semialdehyde + Orthophosphate + NADP+ <=> N-Acetyl-L-glutamate 5-phosphate + NADPH + H+ (R03443, EC 1.2.1.38). Catalysed by N-acetyl-gamma-glutamyl-phosphate reductase: argC (L3V59_01230), argC (L3V59_29390).
4) N-Acetyl-L-glutamate 5-semialdehyde => N-Acetylornithine. N-Acetylornithine + 2-Oxoglutarate <=> N-Acetyl-L-glutamate 5-semialdehyde + L-Glutamate (R02283, EC 2.6.1.11). Catalysed by acetylornithine/N-succinyldiaminopimelate aminotransferase: L3V59_14410.
5) N-Acetylornithine => L-Ornithine. N-Acetylornithine + H2O <=> Acetate + L-Ornithine (R00669, EC 3.5.1.16). Catalysed by acetylornithine deacetylase: argE (L3V59_35440), argE (L3V59_42985), argE (L3V59_11165). Alternatively: N-Acetylornithine + L-Glutamate <=> L-Ornithine + N-Acetyl-L-glutamate (R02282, EC 2.3.1.35). Catalysed by glutamate N-acetyltransferase / amino-acid N-acetyltransferase: argJ.

## Arginine biosynthesis, ornithine => arginine (module M00844, complete in this genome)
1) Carbamoyl phosphate + L-Ornithine => L-Citrulline. Carbamoyl phosphate + L-Ornithine <=> Orthophosphate + L-Citrulline (R01398, EC 2.1.3.3). Catalysed by ornithine carbamoyltransferase: argF (L3V59_14720).
2) L-Citrulline + L-Aspartate => N-(L-Arginino)succinate. ATP + L-Citrulline + L-Aspartate <=> AMP + Diphosphate + N-(L-Arginino)succinate (R01954, EC 6.3.4.5). Catalysed by argininosuccinate synthase: argG (L3V59_33485).
3) N-(L-Arginino)succinate => L-Arginine + Fumarate. N-(L-Arginino)succinate <=> Fumarate + L-Arginine (R01086, EC 4.3.2.1). Catalysed by argininosuccinate lyase: argH (L3V59_14080).

## Ornithine-ammonia cycle (module M00978, partly present)
1) Ammonia => L-Glutamine. ATP + L-Glutamate + Ammonia <=> ADP + Orthophosphate + L-Glutamine (R00253, EC 6.3.1.2). Catalysed by glutamine synthetase: glnA (L3V59_12295), L3V59_12395, L3V59_17100, L3V59_24895.
2) L-Glutamine => Carbamoyl phosphate. 2 ATP + L-Glutamine + HCO3- + H2O <=> 2 ADP + Orthophosphate + L-Glutamate + Carbamoyl phosphate (R00575, EC 6.3.5.5). Catalysed by carbamoyl-phosphate synthase large subunit: carB (L3V59_06930); carbamoyl-phosphate synthase small subunit: carA (L3V59_06920).
3) Carbamoyl phosphate => L-Citrulline. Reaction R01398 (argF), as in step 1 of module M00844.
4) L-Citrulline => N-(L-Arginino)succinate. Reaction R01954 (argG), as in step 2 of module M00844.
5) N-(L-Arginino)succinate => L-Arginine. Reaction R01086 (argH), as in step 3 of module M00844.
6) L-Arginine => CO2 + Ammonia. Reaction R13308. No gene is listed for this step.

## Further reactions
N-Acetyl-L-citrulline => L-Citrulline. N-Acetyl-L-citrulline + H2O <=> Acetate + L-Citrulline (R09107, EC 3.5.1.16). Catalysed by acetylornithine deacetylase: argE.
L-Arginine => L-Ornithine + Urea. L-Arginine + H2O <=> L-Ornithine + Urea (R00551, EC 3.5.3.1). Catalysed by arginase: L3V59_01130.
L-Glutamate <=> Ammonia. L-Glutamate + NAD+ + H2O <=> 2-Oxoglutarate + Ammonia + NADH + H+ (R00243, EC 1.4.1.2, 1.4.1.3). Catalysed by glutamate dehydrogenase (NAD(P)+): L3V59_03170; glutamate dehydrogenase: L3V59_23355.
L-Glutamate <=> Ammonia. L-Glutamate + NADP+ + H2O <=> 2-Oxoglutarate + Ammonia + NADPH + H+ (R00248, EC 1.4.1.3). Catalysed by glutamate dehydrogenase (NAD(P)+): L3V59_03170.
L-Glutamine => Ammonia. L-Glutamine + H2O <=> L-Glutamate + Ammonia (R00256, EC 3.5.1.2, 6.3.5.5). Catalysed by glutaminase: L3V59_25135; carbamoyl-phosphate synthase large subunit: carB; carbamoyl-phosphate synthase small subunit: carA.
Urea => Ammonia + HCO3-. Urea + 2 H2O <=> HCO3- + 2 Ammonia (R13420, EC 3.5.1.5). Catalysed by urease subunit alpha: ureC (L3V59_04410); urease subunit beta: L3V59_04415; urease subunit gamma: ureA (L3V59_04420).
2-Oxoglutarate => L-Glutamate. L-Alanine + 2-Oxoglutarate <=> Pyruvate + L-Glutamate (R00258, EC 2.6.1.2). Catalysed by alanine-synthesizing transaminase: L3V59_10510.
2-Oxoglutarate => L-Glutamate. L-Aspartate + 2-Oxoglutarate <=> Oxaloacetate + L-Glutamate (R00355, EC 2.6.1.1). Catalysed by aspartate aminotransferase: L3V59_38270, L3V59_39060.

## Modules complete in this genome
Ornithine biosynthesis, glutamate => ornithine (M00028)
Arginine biosynthesis, ornithine => arginine (M00844)
